Pathway: Base excision repair - Enterococcus hirae
KEGG pathway ehr03410
Organism: Enterococcus hirae (Prokaryotes > Bacteria > Bacilli > Enterococcus)
Derived from the reference map by orthology, which does not show that the pathway is active here.
Class: Genetic Information Processing > Replication and repair

## Genes
* EHR_12295: endonuclease III [K10773; EC 3.2.2.-, 4.2.99.18]
* EHR_01230: uracil-DNA glycosylase [K03648; EC 3.2.2.27]
* EHR_14330: A/G-specific adenine glycosylase [K03575; EC 3.2.2.31]
* EHR_06710: DNA-3-methyladenine glycosylase [K03652; EC 3.2.2.21]
* EHR_11070: formamidopyrimidine-DNA glycosylase [K10563; EC 3.2.2.23, 4.2.99.18]
* EHR_09175: DNA-3-methyladenine glycosidase I [K01246; EC 3.2.2.20]
* EHR_00900: Uracil-DNA glycosylase family protein [K21929; EC 3.2.2.27]
* EHR_01200: exodeoxyribonuclease [K01142; EC 3.1.11.2]
* EHR_08755: endonuclease IV [K01151; EC 3.1.21.2]
* EHR_12360: single-stranded-DNA-specific exonuclease RecJ [K07462; EC 3.1.-.-]
* EHR_10785: DNA ligase, NAD-dependent [K01972; EC 6.5.1.2]
